Organism: Sphingorhabdus profundilacus. Proteins placed by automatic annotation (unreviewed entries).

Sub-pathway: L-homocysteine from S-adenosyl-L-homocysteine
Step 1 of 1: adenosylhomocysteinase (EC 3.13.2.1). Genes: ahcY (EUU23_02915, A0A6I4LX57)
  S-adenosyl-L-homocysteine + H2O = L-homocysteine + adenosine [RHEA:21708]

Pathway: L-homocysteine biosynthesis (amino-acid biosynthesis) in Sphingorhabdus profundilacus.
